Hydrogen sulfide biosynthesis in Citrobacter telavivensis

Class: Sulfur metabolism. Proteins placed by automatic annotation (unreviewed entries).

Sub-pathway: sulfite from sulfate
Step 1 of 3: sulfate adenylyltransferase (EC 2.7.7.4). Genes: cysD (GBB84_03255, A0A6L5E3H8), cysN (GBB84_03250, A0A6L5E5F0)
  sulfate + ATP + H(+) = adenosine 5'-phosphosulfate + diphosphate [RHEA:18133]
Step 2 of 3: adenylyl-sulfate kinase (EC 2.7.1.25). Genes: cysC (GBB84_03245, A0A6L5E344)
  adenosine 5'-phosphosulfate + ATP = 3'-phosphoadenylyl sulfate + ADP + H(+) [RHEA:24152]
Step 3 of 3: phosphoadenylyl-sulfate reductase (thioredoxin) (EC 1.8.4.8). Genes: cysH (GBB84_03270, A0A6L5E348)
  [thioredoxin]-disulfide + sulfite + adenosine 3',5'-bisphosphate + 2 H(+) = [thioredoxin]-dithiol + 3'-phosphoadenylyl sulfate [RHEA:11724]

Sub-pathway: hydrogen sulfide from sulfite (NADPH route)
Step 1 of 1: assimilatory sulfite reductase (NADPH) (EC 1.8.1.2). Genes: cysJ (GBB84_03280, A0A6L5E357), cysI (GBB84_03275, A0A6L5E5R8)
  hydrogen sulfide + 3 NADP(+) + 3 H2O = sulfite + 3 NADPH + 4 H(+) [RHEA:13801]
